Organism: Metabacillus indicus. Proteins placed by automatic annotation (unreviewed entries).

Sub-pathway: menaquinol from 1,4-dihydroxy-2-naphthoate
Step 1 of 2: 1,4-dihydroxy-2-naphthoate polyprenyltransferase (EC 2.5.1.74). Genes: menA (GS18_0214585, A0A084GR09)
  an all-trans-polyprenyl diphosphate + 1,4-dihydroxy-2-naphthoate + H(+) = a 2-demethylmenaquinol + CO2 + diphosphate [RHEA:26478]
Step 2 of 2: demethylmenaquinone methyltransferase (EC 2.1.1.163). Genes: menG (GS18_0209575, A0A084H0D8)
  a 2-demethylmenaquinol + S-adenosyl-L-methionine = a menaquinol + S-adenosyl-L-homocysteine + H(+) [RHEA:42640]

Not placed at a step:
Member: o-succinylbenzoate synthase (EC 4.2.1.113). Genes: menC (GS18_0214555, A0A084GR03)
  (1R,6R)-6-hydroxy-2-succinyl-cyclohexa-2,4-diene-1-carboxylate = 2-succinylbenzoate + H2O [RHEA:10196]
Member: o-succinylbenzoate--CoA ligase (EC 6.2.1.26). Genes: menE (GS18_0214560, A0A084GR04)
  2-succinylbenzoate + ATP + CoA = 2-succinylbenzoyl-CoA + AMP + diphosphate [RHEA:17009]
Member: isochorismate synthase (EC 5.4.4.2). Genes: menF (GS18_0214580, A0A084GR08)
  chorismate = isochorismate [RHEA:18985]
Member: 2-succinyl-5-enolpyruvyl-6-hydroxy-3-cyclohexene-1-carboxylic-acid synthase (EC 2.2.1.9). Genes: menD (GS18_0214575, A0A084GR07)
  isochorismate + 2-oxoglutarate + H(+) = 5-enolpyruvoyl-6-hydroxy-2-succinyl-cyclohex-3-ene-1-carboxylate + CO2 [RHEA:25593]
Member: 2-succinyl-6-hydroxy-2,4-cyclohexadiene-1-carboxylate synthase (EC 4.2.99.20). Genes: menH (GS18_0214570, A0A084GR06)
  5-enolpyruvoyl-6-hydroxy-2-succinyl-cyclohex-3-ene-1-carboxylate = (1R,6R)-6-hydroxy-2-succinyl-cyclohexa-2,4-diene-1-carboxylate + pyruvate [RHEA:25597]
Member: 1,4-dihydroxy-2-naphthoyl-CoA synthase (EC 4.1.3.36). Genes: menB (GS18_0214565, A0A084GR05)
  2-succinylbenzoyl-CoA + H(+) = 1,4-dihydroxy-2-naphthoyl-CoA + H2O [RHEA:26562]

Pathway: menaquinone biosynthesis (quinol/quinone metabolism) in Metabacillus indicus.
